Glycerophospholipid metabolism in Lachnobacterium bovis DSM 14045

Class: Membrane lipid metabolism. Proteins placed by automatic annotation (unreviewed entries).

Member: glycerol-3-phosphate dehydrogenase [NAD(P)(+)] (EC 1.1.1.94); glycerol-3-phosphate dehydrogenase (NAD(+)) (EC 1.1.1.8). Genes: gpsA (SAMN02910414_00661, A0A1H3GTT0)
  sn-glycerol 3-phosphate + NAD(+) = dihydroxyacetone phosphate + NADH + H(+) [RHEA:11092]
  sn-glycerol 3-phosphate + NADP(+) = dihydroxyacetone phosphate + NADPH + H(+) [RHEA:11096]
